One subsystem of EMBL GEMs Cellulophaga fucicola DSM 24786, a genome-scale metabolic model of Cellulophaga fucicola DSM 24786: 5 reactions and 3 genes.
The model file names no subsystems; reactions are grouped by the subsystem or pathway that their identifiers have in BiGG, VMH, KEGG or MetaCyc, so a group may be only a fragment of its pathway.

1. Acyl Carrier Protein Synthase, EC 3.6.1.-
   CoA + H2O → 2 H+ + Pantetheine 4'-phosphate + Adenosine 3',5'-bisphosphate  (cytosol)
   Genes: WP_072302760.1

2. Hydroxymethylpyrimidine kinase (CTP)
   4-Amino-5-hydroxymethyl-2-methylpyrimidine + CTP → 4-Amino-2-methyl-5-phosphomethylpyrimidine + CDP + H+  (cytosol)
   Genes: WP_072302316.1

3. Hydroxymethylpyrimidine kinase (UTP)
   4-Amino-5-hydroxymethyl-2-methylpyrimidine + UTP → 4-Amino-2-methyl-5-phosphomethylpyrimidine + H+ + UDP  (cytosol)
   Genes: WP_072302316.1

4. Hydroxymethylpyrimidine kinase (GTP)
   4-Amino-5-hydroxymethyl-2-methylpyrimidine + GTP → 4-Amino-2-methyl-5-phosphomethylpyrimidine + GDP + H+  (cytosol)
   Genes: WP_072302316.1

5. Phosphopantothenate-cysteine ligase, EC 6.3.2.5
   D-4'-Phosphopantothenate + CTP + L-Cysteine → N-((R)-4-Phosphopantothenoyl)-L-cysteine + CDP + H+ + Phosphate  (cytosol)
   Genes: WP_072302593.1

Subsystem: Vitamins and Cofactor Biosynthesis